Pyrimidine metabolism - Cellulomonas dongxiuzhuiae
KEGG pathway cdon00240
Organism: Cellulomonas dongxiuzhuiae (Prokaryotes > Bacteria > Actinomycetota > Cellulomonas)
Derived from the reference map by orthology, which does not show that the pathway is active here.
Class: Metabolism > Nucleotide metabolism

[Pyrimidine ribonucleotide biosynthesis, UMP => UDP/UTP,CDP/CTP (module M00052, complete in this genome)]
Step 1: UMP <=> UDP. ATP + UMP <=> ADP + UDP (R00158, EC 2.7.4.22). Catalysed by uridylate kinase: pyrH (KKR89_07255).
Step 2: UDP <=> UTP. ATP + UDP <=> ADP + UTP (R00156, EC 2.7.4.6). Catalysed by nucleoside-diphosphate kinase: ndk (KKR89_07125).
Step 3: UTP => CTP. ATP + UTP + Ammonia <=> ADP + Orthophosphate + CTP (R00571, EC 6.3.4.2). Catalysed by CTP synthase: KKR89_08115. Alternatively: ATP + UTP + L-Glutamine + H2O <=> ADP + Orthophosphate + CTP + L-Glutamate (R00573, EC 6.3.4.2). Catalysed by CTP synthase: KKR89_08115.
Step 4: CTP <=> CDP. ATP + CDP <=> ADP + CTP (R00570, EC 2.7.4.6). Catalysed by nucleoside-diphosphate kinase: ndk.

[Deoxyribonucleotide biosynthesis, ADP/GDP/CDP/UDP => dATP/dGTP/dCTP/dUTP (module M00053, complete in this genome)]
Step 1: ADP => dADP. dADP + Thioredoxin disulfide + H2O <=> Thioredoxin + ADP (R02017, EC 1.17.4.1). Catalysed by ribonucleoside-diphosphate reductase alpha chain: nrdE (KKR89_02055); ribonucleoside-diphosphate reductase beta chain: nrdF (KKR89_02060).
Step 2: dADP => dATP. ATP + dADP <=> ADP + dATP (R01137, EC 2.7.4.6). Catalysed by nucleoside-diphosphate kinase: ndk.
Step 3: New starting compound: GDP => dGDP. dGDP + Thioredoxin disulfide + H2O <=> GDP + Thioredoxin (R02019, EC 1.17.4.1). Catalysed by ribonucleoside-diphosphate reductase alpha chain: nrdE; ribonucleoside-diphosphate reductase beta chain: nrdF.
Step 4: dGDP => dGTP. ATP + dGDP <=> ADP + dGTP (R01857, EC 2.7.4.6). Catalysed by nucleoside-diphosphate kinase: ndk.
Step 5: New starting compound: CDP => dCDP. dCDP + Thioredoxin disulfide + H2O <=> Thioredoxin + CDP (R02024, EC 1.17.4.1). Catalysed by ribonucleoside-diphosphate reductase alpha chain: nrdE; ribonucleoside-diphosphate reductase beta chain: nrdF.
Step 6: dCDP <=> dCTP. ATP + dCDP <=> ADP + dCTP (R02326, EC 2.7.4.6). Catalysed by nucleoside-diphosphate kinase: ndk.
Step 7: New starting compound: UDP => dUDP. dUDP + Thioredoxin disulfide + H2O <=> Thioredoxin + UDP (R02018, EC 1.17.4.1). Catalysed by ribonucleoside-diphosphate reductase alpha chain: nrdE; ribonucleoside-diphosphate reductase beta chain: nrdF.
Step 8: dUDP <=> dUTP. ATP + dUDP <=> ADP + dUTP (R02331, EC 2.7.4.6). Catalysed by nucleoside-diphosphate kinase: ndk.

[De novo pyrimidine biosynthesis, glutamine (+ PRPP) => UMP (module M00051, partly present)]
Step 1: L-Glutamine => Carbamoyl phosphate. 2 ATP + L-Glutamine + HCO3- + H2O <=> 2 ADP + Orthophosphate + L-Glutamate + Carbamoyl phosphate (R00575, EC 6.3.5.5). Catalysed by carbamoyl-phosphate synthase large subunit: carB (KKR89_09135); carbamoyl-phosphate synthase small subunit: carA (KKR89_09130).
Step 2: Carbamoyl phosphate => N-Carbamoyl-L-aspartate. Carbamoyl phosphate + L-Aspartate <=> Orthophosphate + N-Carbamoyl-L-aspartate (R01397, EC 2.1.3.2). Catalysed by aspartate carbamoyltransferase catalytic subunit: KKR89_09115.
Step 3: N-Carbamoyl-L-aspartate <=> (S)-Dihydroorotate. (S)-Dihydroorotate + H2O <=> N-Carbamoyl-L-aspartate (R01993, EC 3.5.2.3). Catalysed by dihydroorotase: KKR89_09120.
Step 4: (S)-Dihydroorotate <=> Orotate. (S)-Dihydroorotate + Quinone <=> Orotate + Hydroquinone (R01868, EC 1.3.5.2). Catalysed by dihydroorotate dehydrogenase: KKR89_10620.
Step 5: Orotate + 5-Phospho-alpha-D-ribose 1-diphosphate <=> Orotidine 5'-phosphate. Orotidine 5'-phosphate + Diphosphate <=> Orotate + 5-Phospho-alpha-D-ribose 1-diphosphate (R01870, EC 2.4.2.10). Catalysed by orotate phosphoribosyltransferase: KKR89_14820.
Step 6: Orotidine 5'-phosphate => UMP. Orotidine 5'-phosphate <=> UMP + CO2 (R00965, EC 4.1.1.23). Catalysed by orotidine-5'-phosphate decarboxylase: pyrF (KKR89_09140).

[Pyrimidine deoxyribonucleotide biosynthesis, UDP => dTTP (module M00938, partly present)]
Step 1: UDP => dUDP. Reaction R02018 (nrdE, nrdF), as in step 7 of module M00053.
Step 2: dUDP <=> dUTP. Reaction R02331 (ndk), as in step 8 of module M00053.
Step 3: dUTP => dUMP. dUTP + H2O <=> dUMP + Diphosphate (R02100, EC 3.6.1.23). Catalysed by dUTP diphosphatase: dut (KKR89_08320).
Step 4: dUMP => dTMP. dUMP + 5,10-Methylenetetrahydrofolate <=> Dihydrofolate + dTMP (R02101, EC 2.1.1.45). Catalysed by thymidylate synthase: KKR89_07450.
Step 5: dTMP => dTDP. Reaction R02094. No gene is listed for this step.
Step 6: dTDP <=> dTTP. ATP + dTDP <=> ADP + dTTP (R02093, EC 2.7.4.6). Catalysed by nucleoside-diphosphate kinase: ndk.

[Pyrimidine degradation, uracil => beta-alanine, thymine => 3-aminoisobutanoate (module M00046, partly present)]
Step 1: Uracil <=> 5,6-Dihydrouracil. Reaction R00978 or R00977. No gene is listed for this step.
Step 2: 5,6-Dihydrouracil <=> 3-Ureidopropionate. 5,6-Dihydrouracil + H2O <=> 3-Ureidopropionate (R02269, EC 3.5.2.2). Catalysed by dihydropyrimidinase: hydA (KKR89_06985).
Step 3: 3-Ureidopropionate => beta-Alanine. 3-Ureidopropionate + H2O <=> beta-Alanine + CO2 + Ammonia (R00905, EC 3.5.1.6). Catalysed by beta-ureidopropionase: KKR89_06980.
Step 4: New starting compound: Thymine <=> (R)-5,6-Dihydrothymine. Reaction R01415 or R11026. No gene is listed for this step.
Step 5: (R)-5,6-Dihydrothymine <=> (R)-3-Ureidoisobutyrate. (R)-5,6-Dihydrothymine + H2O <=> (R)-3-Ureidoisobutyrate (R03055, EC 3.5.2.2). Catalysed by dihydropyrimidinase: hydA.
Step 6: (R)-3-Ureidoisobutyrate => (R)-3-Amino-2-methylpropanoate. (R)-3-Ureidoisobutyrate + H2O <=> (R)-3-Amino-2-methylpropanoate + CO2 + Ammonia (R04666, EC 3.5.1.6). Catalysed by beta-ureidopropionase: KKR89_06980.

[Further reactions]
- 3-Oxopropanoate => 3-Hydroxypropanoate. 3-Hydroxypropanoate + NADP+ <=> 3-Oxopropanoate + NADPH + H+ (R09289, EC 1.1.1.-). Catalysed by 3-hydroxypropanoate dehydrogenase: KKR89_12880.
- Uracil => UMP. UMP + Diphosphate <=> Uracil + 5-Phospho-alpha-D-ribose 1-diphosphate (R00966, EC 2.4.2.9). Catalysed by uracil phosphoribosyltransferase: upp (KKR89_02285); pyrimidine operon attenuation protein / uracil phosphoribosyltransferase: pyrR (KKR89_09110).
- UMP => Uridine. UMP + H2O <=> Uridine + Orthophosphate (R00963, EC 3.1.3.5). Catalysed by 5'-nucleotidase: KKR89_14800.
- dUMP => Deoxyuridine. dUMP + H2O <=> Deoxyuridine + Orthophosphate (R02102, EC 3.1.3.5). Catalysed by 5'-nucleotidase: KKR89_14800.
- Deoxyuridine => dUMP. ATP + Deoxyuridine <=> ADP + dUMP (R02099, EC 2.7.1.21). Catalysed by thymidine kinase: KKR89_08295.
- Deoxyuridine <=> Uracil. Deoxyuridine + Orthophosphate <=> Uracil + 2-Deoxy-D-ribose 1-phosphate (R02484, EC 2.4.2.4). Catalysed by thymidine phosphorylase: KKR89_05000.
- dTMP => Thymidine. dTMP + H2O <=> Thymidine + Orthophosphate (R01569, EC 3.1.3.5). Catalysed by 5'-nucleotidase: KKR89_14800.
- Thymidine => dTMP. ATP + Thymidine <=> ADP + dTMP (R01567, EC 2.7.1.21). Catalysed by thymidine kinase: KKR89_08295.
- Thymidine <=> Thymine + 2-Deoxy-D-ribose 1-phosphate. Thymidine + Orthophosphate <=> Thymine + 2-Deoxy-D-ribose 1-phosphate (R01570, EC 2.4.2.4). Catalysed by thymidine phosphorylase: KKR89_05000.
- dTTP => dTMP. dTTP + H2O <=> dTMP + Diphosphate (R11323, EC 3.6.1.-). Catalysed by nucleoside triphosphate pyrophosphatase: maf (KKR89_05050).
- UTP => UMP. UTP + H2O <=> UMP + Diphosphate (R00662, EC 3.6.1.-). Catalysed by nucleoside triphosphate pyrophosphatase: maf.
- UTP => dUTP. UTP + Formate <=> dUTP + CO2 + H2O (R11635, EC 1.1.98.6). Catalysed by ribonucleoside-triphosphate reductase (formate): KKR89_13715.
- CTP => CMP. CTP + H2O <=> CMP + Diphosphate (R00515, EC 3.6.1.-). Catalysed by nucleoside triphosphate pyrophosphatase: maf.
- CMP => Cytidine. CMP + H2O <=> Cytidine + Orthophosphate (R00511, EC 3.1.3.5). Catalysed by 5'-nucleotidase: KKR89_14800.
- CMP <=> CDP. ATP + CMP <=> ADP + CDP (R00512, EC 2.7.4.25). Catalysed by CMP/dCMP kinase: cmk (KKR89_09660).
- dCTP => dCMP. dCTP + H2O <=> dCMP + Diphosphate (R01668, EC 3.6.1.12). Catalysed by dCTP diphosphatase: KKR89_16290.
- dCMP => Deoxycytidine. dCMP + H2O <=> Deoxycytidine + Orthophosphate (R01664, EC 3.1.3.5). Catalysed by 5'-nucleotidase: KKR89_14800.
- dCMP <=> dCDP. ATP + dCMP <=> ADP + dCDP (R01665, EC 2.7.4.25). Catalysed by CMP/dCMP kinase: cmk.
- 2'-Deoxy-5-hydroxymethylcytidine-5'-diphosphate => 2'-Deoxy-5-hydroxymethylcytidine-5'-triphosphate. 2'-Deoxy-5-hydroxymethylcytidine-5'-diphosphate + ATP <=> 2'-Deoxy-5-hydroxymethylcytidine-5'-triphosphate + ADP (R00139, EC 2.7.4.6). Catalysed by nucleoside-diphosphate kinase: ndk.
- Deoxycytidine => Deoxyuridine. Deoxycytidine + H2O <=> Deoxyuridine + Ammonia (R02485, EC 3.5.4.5). Catalysed by cytidine deaminase: KKR89_04995.
- dCTP => dUTP. dCTP + H2O <=> dUTP + Ammonia (R02325, EC 3.5.4.13). Catalysed by dCTP deaminase: KKR89_00660.
- Cytidine => Uridine. Cytidine + H2O <=> Uridine + Ammonia (R01878, EC 3.5.4.5). Catalysed by cytidine deaminase: KKR89_04995.
- CTP => dCTP. CTP + Formate <=> dCTP + CO2 + H2O (R11636, EC 1.1.98.6). Catalysed by ribonucleoside-triphosphate reductase (formate): KKR89_13715.

[Compounds on the reference map, across all species]
UDP; DNA; RNA; CMP; CTP; L-Glutamine; UTP; Urea; beta-Alanine; UMP; Uracil; CDP; 5-Phospho-alpha-D-ribose 1-diphosphate; Carbamoyl phosphate; Thymine; Thymidine; 3-Oxopropanoate; dCMP; Orotate; Uridine; (S)-Dihydroorotate; dTDP; dTMP; dUMP; Cytosine; Malonate; 5,6-Dihydrouracil; N-Carbamoyl-L-aspartate; dCTP; dTTP; dUTP; Cytidine; Deoxyuridine; 2-Deoxy-D-ribose 1-phosphate; dCDP; Barbiturate; Deoxycytidine; 3',5'-Cyclic CMP; 3-Hydroxypropanoate; Orotidine 5'-phosphate; Pseudouridine 5'-phosphate; (R)-3-Amino-2-methylpropanoate; dUDP; 3'-UMP; Carbamate; Pseudouridine; Methylmalonate; 2',3'-Cyclic CMP; 2',3'-Cyclic UMP; 5-Methylcytosine; 3-Ureidopropionate; 5-Hydroxymethyldeoxycytidylate; 5-Methylbarbiturate; 3'-CMP; P1,P4-Bis(5'-uridyl) tetraphosphate; 2'-Deoxy-5-hydroxymethylcytidine-5'-diphosphate; 2'-Deoxy-5-hydroxymethylcytidine-5'-triphosphate; 3-Oxo-3-ureidopropanoate; (Z)-3-Ureidoacrylate peracid; (Z)-3-Peroxyaminoacrylate; Aminoacrylate; Ureidoacrylate; 3-Oxo-3-ureidoisobutyrate; (R)-5,6-Dihydrothymine; (R)-3-Ureidoisobutyrate; 3',5'-Cyclic UMP

[Modules complete in this genome]
- Pyrimidine ribonucleotide biosynthesis, UMP => UDP/UTP,CDP/CTP (M00052)
- Deoxyribonucleotide biosynthesis, ADP/GDP/CDP/UDP => dATP/dGTP/dCTP/dUTP (M00053)

[Related pathways]
- Pentose phosphate pathway; Arginine biosynthesis; Alanine, aspartate and glutamate metabolism; Valine, leucine and isoleucine degradation; beta-Alanine metabolism
